A KEGG organism pathway
Organism: Alkaliphilus metalliredigens (Prokaryotes > Bacteria > Clostridia > Alkaliphilus)
Projected from a reference pathway through KEGG orthologs, so not all of it need apply to this organism.

## Reaction sequence 1 (genes listed for only part of it)
1. Propanoyl-CoA => (S)-Methylmalonyl-CoA. Reaction R01859. No gene is listed for this step.
2. (S)-Methylmalonyl-CoA => (R)-Methylmalonyl-CoA. (R)-Methylmalonyl-CoA <=> (S)-Methylmalonyl-CoA (R02765, EC 5.1.99.1). Catalysed by methylmalonyl-CoA/ethylmalonyl-CoA epimerase: Amet_4539.
3. (R)-Methylmalonyl-CoA <=> Succinyl-CoA (R00833, EC 5.4.99.2). Catalysed by methylmalonyl-CoA mutase, N-terminal domain: Amet_4542; methylmalonyl-CoA mutase, C-terminal domain: Amet_4541.

## Further reactions
Acetyl-CoA => Acetoacetyl-CoA. 2 Acetyl-CoA <=> CoA + Acetoacetyl-CoA (R00238, EC 2.3.1.9). Catalysed by acetyl-CoA C-acetyltransferase: Amet_4630.
(R)-3-Hydroxybutanoyl-CoA => Crotonoyl-CoA. (R)-3-Hydroxybutanoyl-CoA <=> Crotonoyl-CoA + H2O (R03027, EC 4.2.1.55). Catalysed by 3-hydroxybutyryl-CoA dehydratase: Amet_3092.
(2S)-Ethylmalonyl-CoA <=> (2R)-Ethylmalonyl-CoA (R09979, EC 5.1.99.1). Catalysed by methylmalonyl-CoA/ethylmalonyl-CoA epimerase: Amet_4539.
2-Phosphoglycolate => Glycolate. 2-Phosphoglycolate + H2O <=> Glycolate + Orthophosphate (R01334, EC 3.1.3.18). Catalysed by phosphoglycolate phosphatase: Amet_2940.
Glycolate + Oxygen <=> Glyoxylate + Hydrogen peroxide (R00475, EC 1.1.3.15). Catalysed by glycolate dehydrogenase FAD-linked subunit: Amet_0445.
Hydrogen peroxide => Oxygen. 2 Hydrogen peroxide <=> Oxygen + 2 H2O (R00009, EC 1.11.1.6). Catalysed by catalase: Amet_0511.
Glyoxylate + L-Glutamate => 2-Oxoglutarate + Glycine. Glycine + 2-Oxoglutarate <=> Glyoxylate + L-Glutamate (R00372, EC 2.6.1.-). Catalysed by 2-aminoadipate transaminase: Amet_0031.
Glyoxylate => Glycine. L-Alanine + Glyoxylate <=> Pyruvate + Glycine (R00369, EC 2.6.1.-). Catalysed by 2-aminoadipate transaminase: Amet_0031.
Glycine => L-Serine. 5,10-Methylenetetrahydrofolate + Glycine + H2O <=> Tetrahydrofolate + L-Serine (R00945, EC 2.1.2.1). Catalysed by glycine hydroxymethyltransferase: Amet_2365, Amet_3116.
Hydroxypyruvate => D-Glycerate. D-Glycerate + NAD+ <=> Hydroxypyruvate + NADH + H+ (R01388, EC 1.1.1.29). Catalysed by glycerate dehydrogenase: Amet_2953.
Glycine => Ammonia. Glycine + Tetrahydrofolate + NAD+ <=> 5,10-Methylenetetrahydrofolate + Ammonia + CO2 + NADH + H+ (R01221, EC 1.4.1.27). Catalysed by glycine cleavage system P protein (glycine dehydrogenase) subunit 1: Amet_0015, Amet_1356; glycine cleavage system P protein (glycine dehydrogenase) subunit 2: Amet_0016, Amet_1357; dihydrolipoyl dehydrogenase: Amet_1254, Amet_2023; glycine cleavage system T protein (aminomethyltransferase): Amet_1354; glycine cleavage system H protein: Amet_1355, Amet_2029.
Citrate <=> cis-Aconitate. Citrate <=> cis-Aconitate + H2O (R01325, EC 4.2.1.3). Catalysed by aconitate hydratase A / 2-methylisocitrate dehydratase: Amet_1320.
cis-Aconitate <=> Isocitrate. Isocitrate <=> cis-Aconitate + H2O (R01900, EC 4.2.1.3). Catalysed by aconitate hydratase A / 2-methylisocitrate dehydratase: Amet_1320.
L-Glutamate => L-threo-3-Methylaspartate. L-threo-3-Methylaspartate <=> L-Glutamate (R00262, EC 5.4.99.1). Catalysed by methylaspartate mutase sigma subunit: Amet_3416; methylaspartate mutase epsilon subunit: Amet_3415.
L-threo-3-Methylaspartate => Mesaconate. L-threo-3-Methylaspartate <=> Mesaconate + Ammonia (R03696, EC 4.3.1.2). Catalysed by methylaspartate ammonia-lyase: Amet_3414.
Formate <=> CO2. Formate + NAD+ <=> H+ + CO2 + NADH (R00519, EC 1.17.1.9). Catalysed by formate dehydrogenase major subunit: Amet_4098.
Glycolate => Glyoxylate. Glycolate + Acceptor <=> Glyoxylate + Reduced acceptor (R00476, EC 1.1.99.14). Catalysed by glycolate dehydrogenase FAD-linked subunit: Amet_0445.
Glycolate <=> Glyoxylate. Glycolate + NAD+ <=> Glyoxylate + NADH + H+ (R00717, EC 1.1.1.29). Catalysed by glycerate dehydrogenase: Amet_2953.
L-Glutamate => L-Glutamine. ATP + L-Glutamate + Ammonia <=> ADP + Orthophosphate + L-Glutamine (R00253, EC 6.3.1.2). Catalysed by glutamine synthetase: Amet_1269, Amet_1302, Amet_3386.
D-Glycerate <=> 2-Hydroxy-3-oxopropanoate. D-Glycerate + NAD+ <=> 2-Hydroxy-3-oxopropanoate + NADH + H+ (R01745, EC 1.1.1.60). Catalysed by 2-hydroxy-3-oxopropionate reductase: Amet_2959.
D-Glycerate <=> 2-Hydroxy-3-oxopropanoate. D-Glycerate + NADP+ <=> 2-Hydroxy-3-oxopropanoate + NADPH + H+ (R01747, EC 1.1.1.60). Catalysed by 2-hydroxy-3-oxopropionate reductase: Amet_2959.
D-Glycerate => 2-Phospho-D-glycerate. D-Glycerate + ATP <=> 2-Phospho-D-glycerate + ADP (R08572, EC 2.7.1.165). Catalysed by glycerate 2-kinase: Amet_0678.
4-Hydroxy-2-oxoglutarate <=> Pyruvate + Glyoxylate (R00470, EC 4.1.3.42). Catalysed by 2-dehydro-3-deoxyphosphogluconate aldolase / (4S)-4-hydroxy-2-oxoglutarate aldolase: Amet_1261.
meso-Tartaric acid <=> 2-Hydroxy-3-oxosuccinate. meso-Tartaric acid + NAD+ <=> 2-Hydroxy-3-oxosuccinate + NADH + H+ (R02545, EC 1.1.1.93). Catalysed by tartrate dehydrogenase/decarboxylase / D-malate dehydrogenase: Amet_4274.
(R,R)-Tartaric acid <=> 2-Hydroxy-3-oxosuccinate. (R,R)-Tartaric acid + NAD+ <=> 2-Hydroxy-3-oxosuccinate + NADH + H+ (R06180, EC 1.1.1.93). Catalysed by tartrate dehydrogenase/decarboxylase / D-malate dehydrogenase: Amet_4274.

This pathway is Glyoxylate and dicarboxylate metabolism - Alkaliphilus metalliredigens.
KEGG pathway amt00630
Class: Metabolism > Carbohydrate metabolism

## Modules complete in this genome
Glycine cleavage system (M00621)
